Organism: Perkinsus olseni. Proteins placed by automatic annotation (unreviewed entries).

Sub-pathway: S-adenosyl-L-methionine from L-methionine
Step 1 of 1: methionine adenosyltransferase (EC 2.5.1.6). Genes: SAMS1 (FOZ63_025803, A0A7J6UKS3)
  L-methionine + ATP + H2O = S-adenosyl-L-methionine + phosphate + diphosphate [RHEA:21080]

Not placed at a step:
Other members. Genes: FOZ63_003133 (A0A7J6R034), METK1 (FOZ63_021023, A0A7J6ULW5)

Pathway: S-adenosyl-L-methionine biosynthesis (amino-acid biosynthesis) in Perkinsus olseni.
